Organism: Pseudohalocynthiibacter aestuariivivens RR4-35, genome GCF_011040495.1 (Alphaproteobacteria); 19 of 21 orthologous groups of one pathway present.

- RpsA, Ribosomal protein S1 (COG0539): G5B38_RS14095 (WP_206295698.1, 560 aa)
- RpsB, Ribosomal protein S2 (COG0052): G5B38_RS02280 (WP_165192231.1, 269 aa)
- RpsC, Ribosomal protein S3 (COG0092): G5B38_RS16730 (WP_165196892.1, 235 aa)
- RpsD, Ribosomal protein S4 or related protein (COG0522): G5B38_RS08125 (WP_165193931.1, 206 aa)
- RpsE, Ribosomal protein S5 (COG0098): G5B38_RS16790 (WP_165196917.1, 195 aa)
- RpsF, Ribosomal protein S6 (COG0360): G5B38_RS05690 (WP_165193153.1, 117 aa)
- RpsG, Ribosomal protein S7 (COG0049): G5B38_RS16675 (WP_165196873.1, 156 aa)
- RpsH, Ribosomal protein S8 (COG0096): G5B38_RS16775 (WP_165196911.1, 130 aa)
- RpsI, Ribosomal protein S9 (COG0103): G5B38_RS01935 (WP_165192173.1, 163 aa)
- RpsJ, Ribosomal protein S10 (COG0051): G5B38_RS16690 (WP_076532278.1, 102 aa)
- RpsK, Ribosomal protein S11 (COG0100): G5B38_RS16855 (WP_165196943.1, 129 aa)
- RpsL, Ribosomal protein S12 (COG0048): G5B38_RS16670 (WP_085800764.1, 123 aa)
- RpsM, Ribosomal protein S13 (COG0099): G5B38_RS16850 (WP_165196941.1, 122 aa)
- RpsN, Ribosomal protein S14 (COG0199): G5B38_RS16770 (WP_165196909.1, 101 aa)
- RpsO, Ribosomal protein S15P/S13E (COG0184): G5B38_RS11490 (WP_165195033.1, 89 aa)
- RpsP, Ribosomal protein S16 (COG0228): G5B38_RS14435 (WP_165196063.1, 134 aa)
- RpsQ, Ribosomal protein S17 (COG0186): G5B38_RS16750 (WP_165196900.1, 76 aa)
- RpsS, Ribosomal protein S19 (COG0185): G5B38_RS16720 (WP_165196887.1, 92 aa)
- RpsT, Ribosomal protein S20 (COG0268): G5B38_RS09695 (WP_165194441.1, 87 aa)
Not found in this genome: RpsR (COG0238), RpsU (COG0828)

Pathway or system: Ribosome 30S subunit.
